External stimuli response > pathogen > effector-triggered immunity (ETI) network > EDS1-PAD4/SAG101 signalling heterodimers > component EDS1
Zea mays, MapMan bin assignment (PLAZA 5.0)

Identifier: 26.9.2.4.1
Parent bin: External stimuli response > pathogen > effector-triggered immunity (ETI) network > EDS1-PAD4/SAG101 signalling heterodimers

Genes assigned to this bin (3):
- LOC100272668 (Lipase-like PAD4)
- LOC100281696 (EDS1-like protein)
- LOC103654608 (Lipase-like PAD4)
